Organism: Ceratophyllum demersum
Source: MapMan bin assignment (PLAZA 5.0)

Component (2):
CDE02G0952, CDE09G0608

Component (4):
CDE04G1083, CDE07G0414, CDE10G0389, CDE10G1262

Catalytic component (3):
CDE10G0744, CDE05G0334, CDE10G0716

Scaffolding component (3):
CDE01G0229 CDE12G0036 CDE12G0569

Regulatory component TON2/FASS (1):
CDE12G0904

MapMan bin: Cell cycle organisation > cytokinesis > preprophase microtubule organization > TON1-TRM-PP2A (TTP) preprophase band formation complex
Identifier: 13.4.1.2
Parent bin: Cell cycle organisation > cytokinesis > preprophase microtubule organization
Child terms with annotated genes: Cell cycle organisation > cytokinesis > preprophase microtubule organization > TON1-TRM-PP2A (TTP) preprophase band formation complex > component TON1 (2); Cell cycle organisation > cytokinesis > preprophase microtubule organization > TON1-TRM-PP2A (TTP) preprophase band formation complex > component TRM (4); Cell cycle organisation > cytokinesis > preprophase microtubule organization > TON1-TRM-PP2A (TTP) preprophase band formation complex > catalytic component PP2A-phosphatase (3); Cell cycle organisation > cytokinesis > preprophase microtubule organization > TON1-TRM-PP2A (TTP) preprophase band formation complex > scaffolding component PP2A-phosphatase (3); Cell cycle organisation > cytokinesis > preprophase microtubule organization > TON1-TRM-PP2A (TTP) preprophase band formation complex > PP2A-phosphatase regulatory component TON2/FASS (1)
